Glycolysis in Thiorhodovibrio frisius

Class: Carbohydrate degradation. Proteins placed by automatic annotation (unreviewed entries).

Sub-pathway: D-glyceraldehyde 3-phosphate and glycerone phosphate from D-glucose
Step 2 of 4: glucose-6-phosphate isomerase (EC 5.3.1.9). Genes: pgi (Thi970DRAFT_02155, H8YYZ2)
  alpha-D-glucose 6-phosphate = beta-D-fructose 6-phosphate [RHEA:11816]
Step 3 of 4: diphosphate--fructose-6-phosphate 1-phosphotransferase (EC 2.7.1.90). Genes: pfp (Thi970DRAFT_02170, H8YZ07)
  beta-D-fructose 6-phosphate + diphosphate = beta-D-fructose 1,6-bisphosphate + phosphate + H(+) [RHEA:13613]
Step 4 of 4: fructose-bisphosphate aldolase (EC 4.1.2.13). Genes: Thi970DRAFT_01614 (H8Z192)
  beta-D-fructose 1,6-bisphosphate = D-glyceraldehyde 3-phosphate + dihydroxyacetone phosphate [RHEA:14729]

Sub-pathway: D-glyceraldehyde 3-phosphate from glycerone phosphate
Step 1 of 1: triose-phosphate isomerase (EC 5.3.1.1). Genes: tpiA (Thi970DRAFT_00539, H8YWS4)
  D-glyceraldehyde 3-phosphate = dihydroxyacetone phosphate [RHEA:18585]

Sub-pathway: pyruvate from D-glyceraldehyde 3-phosphate
Step 2 of 5: phosphoglycerate kinase (EC 2.7.2.3). Genes: pgk (Thi970DRAFT_01616, H8Z194)
  (2R)-3-phosphoglycerate + ATP = (2R)-3-phospho-glyceroyl phosphate + ADP [RHEA:14801]
Step 3 of 5: phosphoglycerate mutase (2,3-diphosphoglycerate-dependent) (EC 5.4.2.11); phosphoglycerate mutase (2,3-diphosphoglycerate-independent) (EC 5.4.2.12). Genes: gpmI (Thi970DRAFT_04045, H8Z505)
  (2R)-2-phosphoglycerate = (2R)-3-phosphoglycerate [RHEA:15901]
Step 4 of 5: phosphopyruvate hydratase (EC 4.2.1.11). Genes: eno (Thi970DRAFT_02069, H8Z3C8)
  (2R)-2-phosphoglycerate = phosphoenolpyruvate + H2O [RHEA:10164]
Step 5 of 5: pyruvate kinase (EC 2.7.1.40). Genes: Thi970DRAFT_00984 (H8YXZ8), Thi970DRAFT_01615 (H8Z193)
  pyruvate + ATP = phosphoenolpyruvate + ADP + H(+) [RHEA:18157]
